2592067.3 (emmamglass/ProbioticsAndWomensHealth): Peptidoglycan biosynthesis
Organism: Tsukamurella asaccharolytica
6 reactions and 11 genes.
The model file names no subsystems; reactions are grouped by the subsystem or pathway that their identifiers have in BiGG, VMH, KEGG or MetaCyc, so a group may be only a fragment of its pathway.
Identifiers like slac:SKTS_14590 are KEGG genes, often of other species, which seem to stand in for this genome's matching genes.

- UDP-N-acetylmuramoyl-L-alanyl-D-glutamyl-L-lysine + ATP + Ala-Ala ⇌ UDP-N-acetylmuramoyl-L-alanyl-D-glutamyl-L-lysyl-D-alanyl-D-alanine + ADP + Phosphate + H+ in the cytosol. Udp-N-Acetylmuramoyl-L-Alanyl-D-Glutamyl-L-Lysine:Alanyl-D-Alanine Ligase (Adp-Forming) (EC 6.3.2.10), encoded by slac:SKTS_14590 or alg:AQULUS_04870 or tsm:ASU32_14555 or hmo:HM1_1592.
- Bactoprenyl diphosphate + H2O → Undecaprenylphosphate + Phosphate + 2 H+ in the cytosol. Undecaprenyl-diphosphate phosphohydrolase (EC 3.6.1.27), encoded by cvt:B843_12120 or tsm:ASU32_11620 or pstg:E8M01_04820 or woc:BA177_12170.
- UDPMurAc(oyl-L-Ala-D-gamma-Glu-L-Lys-D-Ala-D-Ala) + Undecaprenylphosphate ⇌ MurAc(oyl-L-Ala-D-gamma-Glu-L-Lys-D-Ala-D-Ala)-diphospho- undecaprenol + UMP in the cytosol. Udpmurac(Oyl-L-Ala-D-Gamma-Glu-L-Lys-D-Ala-D-Ala):Undecaprenyl-Phosphate Phospho-N-Acetylmuramoyl-Pentapeptide-Transferase (EC 2.7.8.13), encoded by tsm:ASU32_14550.
- Undecaprenylphosphate + UDP-N-acetylmuramoyl-L-alanyl-D-glutamyl-6-carboxy-L-lysyl-D-alanyl- D-alanine ⇌ Undecaprenyl-diphospho-N-acetylmuramoyl-L-alanyl-D-glutamyl-meso-2-6-diaminopimeloyl-D-alanyl-D-alanine + UMP in the cytosol. Udp-N-Acetylmuramoyl-L-Alanyl-Gamma-D-Glutamyl-Meso-2,6-Diaminopimeloyl-D-Alanyl-D-Alanine:Undecaprenyl-Phosphate Phospho-N-Acetylmuramoyl-Pentapeptide-Transferase (EC 2.7.8.13), encoded by tsm:ASU32_14550.
- Undecaprenyl-diphospho-N-acetylmuramoyl-L-alanyl-D-glutamyl-meso-2-6-diaminopimeloyl-D-alanyl-D-alanine + UDP-N-acetylglucosamine ⇌ Undecaprenyl-diphospho-N-acetylmuramoyl--N-acetylglucosamine-L-ala-D-glu-meso-2-6-diaminopimeloyl-D-ala-D-ala + UDP in the cytosol. Udp-N-Acetyl-D-Glucosamine:Undecaprenyl-Diphospho-N-Acetylmuramoyl-L-Alanyl-Gamma-D-Glutamyl-Meso-2,6-Diaminopimeloyl-D-Alanyl-D-Alanine 4-Beta-N-Acetylglucosaminlytransferase (EC 2.4.1.227), encoded by lxy:O159_16300 or tsm:ASU32_14535.
- UDP-N-acetylglucosamine + MurAc(oyl-L-Ala-D-gamma-Glu-L-Lys-D-Ala-D-Ala)-diphospho- undecaprenol ⇌ Undecaprenyl-diphospho-N-acetylmuramoyl-(N-acetylglucosamine)-L-alanyl-gamma-D-glutamyl-L-lysyl-D-alanyl-D-alanine + UDP in the cytosol. Udp-N-Acetyl-D-Glucosamine:N-Acetyl-Alpha-D-Muramyl(Oyl-L-Ala-Gamma-D-Glu-L-Lys-D-Ala-D-Ala)-Diphosphoundecaprenol 4-Beta-N-Acetylglucosaminlytransferase (EC 2.4.1.227), encoded by lxy:O159_16300 or tsm:ASU32_14535.

Genes: slac:SKTS_14590, alg:AQULUS_04870, tsm:ASU32_14555, hmo:HM1_1592, cvt:B843_12120, tsm:ASU32_11620, pstg:E8M01_04820, woc:BA177_12170, tsm:ASU32_14550, lxy:O159_16300, tsm:ASU32_14535